Polyisoprenoid biosynthesis

Organism: Triticum spelta subsp. spelta
Source: Plant Reactome R-TSP-1119367; GO: isoprenoid biosynthetic process (GO:0008299)

Inferred computationally, by protein orthology, from the curated rice pathway; names of forms and residue numbers follow that pathway's proteins.

Part of: Secondary metabolism

Steps (the source gives no order):

1. isopentenyl-diphosphate delta-isomerase
Inputs: IPPP
Outputs: DMAPP
Location: plastid stroma
Catalysed by: isopentenyl-diphosphate delta-isomerase, isopentenyl-diphosphate delta-isomerase activity (EC 5.3.3.2)
Where:
  IPPP = isopentenyl diphosphate(3-)
  DMAPP = prenyl diphosphate
  isopentenyl-diphosphate delta-isomerase = any of Homologues of hydrolase (LOC_OS07G36190.1), Homologues of hydrolase (LOC_OS05G34180.1)
  Homologues of hydrolase (LOC_OS07G36190.1) = any of TraesTSP2D01G246700, TraesTSP2A01G233100
  Homologues of hydrolase (LOC_OS05G34180.1) = any of TraesTSP1B01G286300, TraesTSP1D01G284600, TraesTSP1A01G284000
Follows, from another pathway: 1-hydroxy-2-methyl-2-(E)-butenyl 4-diphosphate+NAD(P)H+H+->delta3-isopentenyl-PP+NAD(P)++H2O (in Methylerythritol phosphate pathway)

2. a trans-polyisoprenyln-PP+delta3-isopentenyl-PP->a trans-polyisoprenyln-PP+diphosphate
Inputs: a trans-polyisoprenyln-PP + IPPP
Outputs: a trans-polyisoprenyln-PP + PPi
Location: plastid stroma
Catalysed by: Homologues of polyprenyl synthetase (LOC_OS05G50550.1), transferase activity, transferring alkyl or aryl (other than methyl) groups (EC 2.5, 2.5.1)
Where:
  Homologues of polyprenyl synthetase (LOC_OS05G50550.1) = any of TraesTSP1A01G459700, TraesTSP1B01G484000, TraesTSP1D01G469300

3. di-trans,poly-cis-decaprenylcistransferase
Inputs: a cis,trans-polyisoprenyln-PP + IPPP
Outputs: a cis,trans-polyisoprenyln-PP + PPi
Location: plastid stroma
Catalysed by: Homologues of dehydrodolichyl diphosphate synthase (LOC_OS07G41680.1), transferase activity, transferring alkyl or aryl (other than methyl) groups (EC 2.5, 2.5.1)
Where:
  Homologues of dehydrodolichyl diphosphate synthase (LOC_OS07G41680.1) = any of TraesTSP7B01G033200, TraesTSP7A01G137800

Participating genes (10): TraesTSP1A01G284000, TraesTSP1A01G459700, TraesTSP1B01G286300, TraesTSP1B01G484000, TraesTSP1D01G284600, TraesTSP1D01G469300, TraesTSP2A01G233100, TraesTSP2D01G246700, TraesTSP7A01G137800, TraesTSP7B01G033200